Protein homeostasis > protein quality control > plastidial Hsp70 chaperone system > chaperone (cpHsc70)
Salvia bowleyana, MapMan bin assignment (PLAZA 5.0)

Identifier: 19.1.4.1
Parent bin: Protein homeostasis > protein quality control > plastidial Hsp70 chaperone system

Genes assigned to this bin (1):
- SalBow7G1477
